Organism: Arenaria interpres. Proteins placed by automatic annotation (unreviewed entries).

Member: glucosylceramidase (EC 3.2.1.45); galactosylceramidase (EC 3.2.1.46). Genes: Gba_1 (AREINT_R02983, A0A7L0HLN9)
  a beta-D-glucosyl-(1<->1')-N-acylsphing-4-enine + H2O = an N-acylsphing-4-enine + D-glucose [RHEA:13269]
  a beta-D-glucosyl-(1<->1')-N-acylsphing-4-enine + cholesterol = cholesteryl 3-beta-D-glucoside + an N-acylsphing-4-enine [RHEA:58264]
  a beta-D-galactosyl-(1<->1')-N-acylsphing-4-enine + H2O = D-galactose + an N-acylsphing-4-enine [RHEA:14297]
  cholesteryl 3-beta-D-glucoside + H2O = cholesterol + D-glucose [RHEA:11956]
  1-(beta-D-galactosyl)-N-dodecanoylsphing-4-enine + cholesterol = cholesteryl 3-beta-D-galactoside + N-dodecanoylsphing-4-enine [RHEA:70255]
  a beta-D-galactosyl-(1<->1')-N-acylsphing-4-enine + cholesterol = cholesteryl 3-beta-D-galactoside + an N-acylsphing-4-enine [RHEA:70235]
  beta-D-glucosyl-N-(9Z-octadecenoyl)-sphing-4E-enine + cholesterol = N-(9Z-octadecenoyl)-sphing-4-enine + cholesteryl 3-beta-D-glucoside [RHEA:58324]
  beta-D-glucosyl-N-octanoylsphing-4E-enine + cholesterol = N-octanoylsphing-4-enine + cholesteryl 3-beta-D-glucoside [RHEA:70303]
  beta-D-glucosyl-(1<->1')-N-(15Z-tetracosenoyl)-sphing-4-enine + cholesterol = N-(15Z-tetracosenoyl)-sphing-4-enine + cholesteryl 3-beta-D-glucoside [RHEA:70315]
  a beta-D-xylosyl-(1<->1')-N-acylsphing-4-enine + cholesterol = cholesteryl 3-beta-D-xyloside + an N-acylsphing-4-enine [RHEA:70239]
  beta-D-glucosyl-N-dodecanoylsphing-4-enine + cholesterol = N-dodecanoylsphing-4-enine + cholesteryl 3-beta-D-glucoside [RHEA:70307]
  beta-D-xylosyl-(1<->1')-N-(9Z-octadecenoyl)-sphing-4-enine + cholesterol = cholesteryl 3-beta-D-xyloside + N-(9Z-octadecenoyl)-sphing-4-enine [RHEA:70251]
  beta-D-glucosyl-(1<->1)-N-octadecanoylsphing-4-enine + cholesterol = cholesteryl 3-beta-D-glucoside + N-octadecanoylsphing-4-enine [RHEA:70311]
Member: adrenodoxin-NADP(+) reductase (EC 1.18.1.6). Genes: Fdxr (AREINT_R09047, A0A7L0HNT1)
  2 reduced [adrenodoxin] + NADP(+) + H(+) = 2 oxidized [adrenodoxin] + NADPH [RHEA:42312]
Member: galactosylceramidase (EC 3.2.1.46); glucosylceramidase (EC 3.2.1.45). Genes: Gba_2 (AREINT_R02984, A0A7L0HJ28)
  beta-D-glucosyl-N-(9Z-octadecenoyl)-sphing-4E-enine + cholesterol = N-(9Z-octadecenoyl)-sphing-4-enine + cholesteryl 3-beta-D-glucoside [RHEA:58324]
  cholesteryl 3-beta-D-glucoside + H2O = cholesterol + D-glucose [RHEA:11956]
  a beta-D-glucosyl-(1<->1')-N-acylsphing-4-enine + cholesterol = cholesteryl 3-beta-D-glucoside + an N-acylsphing-4-enine [RHEA:58264]
  a beta-D-galactosyl-(1<->1')-N-acylsphing-4-enine + H2O = D-galactose + an N-acylsphing-4-enine [RHEA:14297]
  a beta-D-glucosyl-(1<->1')-N-acylsphing-4-enine + H2O = an N-acylsphing-4-enine + D-glucose [RHEA:13269]
  1-(beta-D-galactosyl)-N-dodecanoylsphing-4-enine + cholesterol = cholesteryl 3-beta-D-galactoside + N-dodecanoylsphing-4-enine [RHEA:70255]
  a beta-D-galactosyl-(1<->1')-N-acylsphing-4-enine + cholesterol = cholesteryl 3-beta-D-galactoside + an N-acylsphing-4-enine [RHEA:70235]
  beta-D-xylosyl-(1<->1')-N-(9Z-octadecenoyl)-sphing-4-enine + cholesterol = cholesteryl 3-beta-D-xyloside + N-(9Z-octadecenoyl)-sphing-4-enine [RHEA:70251]
  beta-D-glucosyl-(1<->1)-N-octadecanoylsphing-4-enine + cholesterol = cholesteryl 3-beta-D-glucoside + N-octadecanoylsphing-4-enine [RHEA:70311]
  beta-D-glucosyl-N-dodecanoylsphing-4-enine + cholesterol = N-dodecanoylsphing-4-enine + cholesteryl 3-beta-D-glucoside [RHEA:70307]
  a beta-D-xylosyl-(1<->1')-N-acylsphing-4-enine + cholesterol = cholesteryl 3-beta-D-xyloside + an N-acylsphing-4-enine [RHEA:70239]
  beta-D-glucosyl-N-octanoylsphing-4E-enine + cholesterol = N-octanoylsphing-4-enine + cholesteryl 3-beta-D-glucoside [RHEA:70303]
  beta-D-glucosyl-(1<->1')-N-(15Z-tetracosenoyl)-sphing-4-enine + cholesterol = N-(15Z-tetracosenoyl)-sphing-4-enine + cholesteryl 3-beta-D-glucoside [RHEA:70315]
Member: galactosylceramidase (EC 3.2.1.46); glucosylceramidase (EC 3.2.1.45). Genes: Gba_3 (AREINT_R02985, A0A7L0HKC3)
  beta-D-glucosyl-N-(9Z-octadecenoyl)-sphing-4E-enine + cholesterol = N-(9Z-octadecenoyl)-sphing-4-enine + cholesteryl 3-beta-D-glucoside [RHEA:58324]
  a beta-D-galactosyl-(1<->1')-N-acylsphing-4-enine + cholesterol = cholesteryl 3-beta-D-galactoside + an N-acylsphing-4-enine [RHEA:70235]
  1-(beta-D-galactosyl)-N-dodecanoylsphing-4-enine + cholesterol = cholesteryl 3-beta-D-galactoside + N-dodecanoylsphing-4-enine [RHEA:70255]
  a beta-D-galactosyl-(1<->1')-N-acylsphing-4-enine + H2O = D-galactose + an N-acylsphing-4-enine [RHEA:14297]
  a beta-D-glucosyl-(1<->1')-N-acylsphing-4-enine + cholesterol = cholesteryl 3-beta-D-glucoside + an N-acylsphing-4-enine [RHEA:58264]
  a beta-D-glucosyl-(1<->1')-N-acylsphing-4-enine + H2O = an N-acylsphing-4-enine + D-glucose [RHEA:13269]
  cholesteryl 3-beta-D-glucoside + H2O = cholesterol + D-glucose [RHEA:11956]
  beta-D-xylosyl-(1<->1')-N-(9Z-octadecenoyl)-sphing-4-enine + cholesterol = cholesteryl 3-beta-D-xyloside + N-(9Z-octadecenoyl)-sphing-4-enine [RHEA:70251]
  a beta-D-xylosyl-(1<->1')-N-acylsphing-4-enine + cholesterol = cholesteryl 3-beta-D-xyloside + an N-acylsphing-4-enine [RHEA:70239]
  beta-D-glucosyl-N-octanoylsphing-4E-enine + cholesterol = N-octanoylsphing-4-enine + cholesteryl 3-beta-D-glucoside [RHEA:70303]
  beta-D-glucosyl-(1<->1')-N-(15Z-tetracosenoyl)-sphing-4-enine + cholesterol = N-(15Z-tetracosenoyl)-sphing-4-enine + cholesteryl 3-beta-D-glucoside [RHEA:70315]
  beta-D-glucosyl-(1<->1)-N-octadecanoylsphing-4-enine + cholesterol = cholesteryl 3-beta-D-glucoside + N-octadecanoylsphing-4-enine [RHEA:70311]
  beta-D-glucosyl-N-dodecanoylsphing-4-enine + cholesterol = N-dodecanoylsphing-4-enine + cholesteryl 3-beta-D-glucoside [RHEA:70307]
Member: galactosylceramidase (EC 3.2.1.46); glucosylceramidase (EC 3.2.1.45). Genes: Gba_0 (AREINT_R02980, A0A7L0HIH7)
  1-(beta-D-galactosyl)-N-dodecanoylsphing-4-enine + cholesterol = cholesteryl 3-beta-D-galactoside + N-dodecanoylsphing-4-enine [RHEA:70255]
  cholesteryl 3-beta-D-glucoside + H2O = cholesterol + D-glucose [RHEA:11956]
  a beta-D-galactosyl-(1<->1')-N-acylsphing-4-enine + H2O = D-galactose + an N-acylsphing-4-enine [RHEA:14297]
  a beta-D-glucosyl-(1<->1')-N-acylsphing-4-enine + H2O = an N-acylsphing-4-enine + D-glucose [RHEA:13269]
  a beta-D-glucosyl-(1<->1')-N-acylsphing-4-enine + cholesterol = cholesteryl 3-beta-D-glucoside + an N-acylsphing-4-enine [RHEA:58264]
  beta-D-glucosyl-N-(9Z-octadecenoyl)-sphing-4E-enine + cholesterol = N-(9Z-octadecenoyl)-sphing-4-enine + cholesteryl 3-beta-D-glucoside [RHEA:58324]
  a beta-D-galactosyl-(1<->1')-N-acylsphing-4-enine + cholesterol = cholesteryl 3-beta-D-galactoside + an N-acylsphing-4-enine [RHEA:70235]
  beta-D-xylosyl-(1<->1')-N-(9Z-octadecenoyl)-sphing-4-enine + cholesterol = cholesteryl 3-beta-D-xyloside + N-(9Z-octadecenoyl)-sphing-4-enine [RHEA:70251]
  beta-D-glucosyl-N-dodecanoylsphing-4-enine + cholesterol = N-dodecanoylsphing-4-enine + cholesteryl 3-beta-D-glucoside [RHEA:70307]
  a beta-D-xylosyl-(1<->1')-N-acylsphing-4-enine + cholesterol = cholesteryl 3-beta-D-xyloside + an N-acylsphing-4-enine [RHEA:70239]
  beta-D-glucosyl-(1<->1)-N-octadecanoylsphing-4-enine + cholesterol = cholesteryl 3-beta-D-glucoside + N-octadecanoylsphing-4-enine [RHEA:70311]
  beta-D-glucosyl-N-octanoylsphing-4E-enine + cholesterol = N-octanoylsphing-4-enine + cholesteryl 3-beta-D-glucoside [RHEA:70303]
  beta-D-glucosyl-(1<->1')-N-(15Z-tetracosenoyl)-sphing-4-enine + cholesterol = N-(15Z-tetracosenoyl)-sphing-4-enine + cholesteryl 3-beta-D-glucoside [RHEA:70315]
Other members. Genes: Star (AREINT_R02058, A0A7L0H7Q4)

Pathway: cholesterol metabolism (steroid metabolism) in Arenaria interpres.
